One subsystem of Gut microbiome atlas model msp_0397, a genome-scale metabolic model of unclassified Lachnospiraceae (metagenomic species pangenome msp_0397): 4 reactions.
The model file names no subsystems; reactions are grouped by the subsystem or pathway that their identifiers have in BiGG, VMH, KEGG or MetaCyc, so a group may be only a fragment of its pathway.

1. Glycerone-phosphate phospho-lyase, EC 4.2.3.3
   Glycerone-phosphate => Phosphate + H+ + 2-Oxopropanal  (cytosol)

2. Acetyl-CoA:formate C-acetyltransferase, EC 2.3.1.54
   CoA + 2-Oxobutyrate => Formate + Propionyl-CoA  (cytosol)

3. acetyl-CoA:phosphate acetyltransferase, EC 2.3.1.8
   Phosphate + H+ + Propionyl-CoA <=> CoA + Propionyl phosphate  (cytosol)

4. ATP:acetate phosphotransferase, EC 2.7.2.1, 2.7.2.15
   ADP + Propionyl phosphate => ATP + H+ + Propionate  (cytosol)

Subsystem: Propanoate metabolism